4-Aminobutanoate Degradation I (PW366686)

Organism: Campylobacter showae CSUNSWCD
Category: Metabolic
Propagated by homology from PW002068

Summary
Putrescine is an organic chemical produced when amino acids are broken down in organsisms, both living and dead. It can be used as a carbon and nitrogen source in E. coli, and is broken down into gamma-aminobutyric acid (GABA). In this pathway, GABA from putrescine degradation reacts with oxoglutaric acid in a reversible reaction catalyzed by 4-aminobutyrate aminotransferase. This reaction forms succinic acid semialdehyde, as well as L-glutamic acid as a byproduct. Succinic acid semialdehyde is then converted to succinic acid in a reaction catalyzed by succinate-semialdehyde dehydrogenase, using NAD as a cofactor. Succinic acid can then be used by the bacteria in the TCA cycle.

Proteins
Aldehyde dehydrogenase B; Glutamate-1-semialdehyde 2,1-aminomutase

Genes in the diagram
CSUNSWCD_517, hemL

Compounds and other labels in the diagram
Hydrogen Ion; L-Glutamic acid; NAD; NADH; Oxoglutaric acid; Putrescine; Succinic acid; Succinic acid semialdehyde; Water; γ-Aminobutyric acid